L-cysteine biosynthesis in Paenibacillus borealis

Class: Amino-acid biosynthesis. Proteins placed by automatic annotation (unreviewed entries).

Sub-pathway: L-cysteine from L-serine
Step 1 of 2: serine O-acetyltransferase (EC 2.3.1.30). Genes: PBOR_32965 (A0A089LI09)
  L-serine + acetyl-CoA = O-acetyl-L-serine + CoA [RHEA:24560]
Step 2 of 2: cysteine synthase (EC 2.5.1.47). Genes: PBOR_00335 (A0A089L8W6), PBOR_14845 (A0A089LFY5)
  O-acetyl-L-serine + hydrogen sulfide = L-cysteine + acetate [RHEA:14829]
